# Glyoxylate and dicarboxylate metabolism - Rothia mucilaginosa
KEGG pathway rmu00630
Organism: Rothia mucilaginosa (Prokaryotes > Bacteria > Actinomycetota > Rothia)
Genes are placed on KEGG's reference pathway by orthology. The organism may not use every step.
Class: Metabolism > Carbohydrate metabolism

[Reactions]
Propanoyl-CoA => (S)-Methylmalonyl-CoA. ATP + Propanoyl-CoA + HCO3- <=> ADP + Orthophosphate + (S)-Methylmalonyl-CoA (R01859, EC 6.4.1.3). Catalysed by acetyl-CoA/propionyl-CoA/long-chain acyl-CoA carboxylase, biotin carboxylase, biotin carboxyl carrier protein: RMDY18_15480; propionyl-CoA/long-chain acyl-CoA carboxylase carboxyl transferase subunit: RMDY18_15360.
Glycine => L-Serine. 5,10-Methylenetetrahydrofolate + Glycine + H2O <=> Tetrahydrofolate + L-Serine (R00945, EC 2.1.2.1). Catalysed by glycine hydroxymethyltransferase: RMDY18_16590.
Glycine => Ammonia. Glycine + Tetrahydrofolate + NAD+ <=> 5,10-Methylenetetrahydrofolate + Ammonia + CO2 + NADH + H+ (R01221, EC 1.4.1.27). Catalysed by glycine cleavage system P protein (glycine dehydrogenase): RMDY18_04580; dihydrolipoyl dehydrogenase: RMDY18_07290; glycine cleavage system T protein (aminomethyltransferase): RMDY18_04590; glycine cleavage system H protein: RMDY18_13770.
2-Oxoglutarate + Glyoxylate => 2-Hydroxy-3-oxoadipate. 2-Hydroxy-3-oxoadipate + CO2 <=> 2-Oxoglutarate + Glyoxylate (R00474, EC 2.2.1.5). Catalysed by multifunctional 2-oxoglutarate metabolism enzyme: RMDY18_07110.
L-Glutamate => L-Glutamine. ATP + L-Glutamate + Ammonia <=> ADP + Orthophosphate + L-Glutamine (R00253, EC 6.3.1.2). Catalysed by glutamine synthetase: RMDY18_07210, RMDY18_13210.
Acetate => Acetyl-CoA. ATP + Acetate + CoA <=> AMP + Diphosphate + Acetyl-CoA (R00235, EC 6.2.1.1). Catalysed by acetyl-CoA synthetase: RMDY18_18340.

[Modules complete in this genome]
Glycine cleavage system (M00621)
